Organism: Physcomitrium patens
Source: MapMan bin assignment (PLAZA 5.0)

Genes assigned to this bin (1):
- Pp3c12_10030

MapMan bin: Cell cycle organisation > mitosis and meiosis > sister chromatid separation > cohesin regulator complex > component SMC1/TTN8
Identifier: 13.3.4.1.1
Parent bin: Cell cycle organisation > mitosis and meiosis > sister chromatid separation > cohesin regulator complex
